Pathway: Ribosome - Pseudoalteromonas tetraodonis
KEGG pathway ptd03010
Organism: Pseudoalteromonas tetraodonis (Prokaryotes > Bacteria > other Gammaproteobacteria > Pseudoalteromonas)
Genes are placed on KEGG's reference pathway by orthology. The organism may not use every step.
Class: Genetic Information Processing > Translation

Genes
rplA (PTET_a0245): large subunit ribosomal protein L1 [K02863]
rplJ (PTET_a0246): large subunit ribosomal protein L10 [K02864]
rplK (PTET_a0244): large subunit ribosomal protein L11 [K02867]
rplM (PTET_a0516): large subunit ribosomal protein L13 [K02871]
rplN (PTET_a3269): large subunit ribosomal protein L14 [K02874]
rplO (PTET_a3260): large subunit ribosomal protein L15 [K02876]
rplP (PTET_a0170): large subunit ribosomal protein L16 [K02878]
rplQ (PTET_a3253): large subunit ribosomal protein L17 [K02879]
rplR (PTET_a3263): large subunit ribosomal protein L18 [K02881]
rplS (PTET_a1152): large subunit ribosomal protein L19 [K02884]
rplB (PTET_a0166): large subunit ribosomal protein L2 [K02886]
rplT (PTET_a1662): large subunit ribosomal protein L20 [K02887]
rplU (PTET_a3076): large subunit ribosomal protein L21 [K02888]
rplV (PTET_a0168): large subunit ribosomal protein L22 [K02890]
rplW (PTET_a0165): large subunit ribosomal protein L23 [K02892]
rplX (PTET_a3268): large subunit ribosomal protein L24 [K02895]
rplY (PTET_a2257): large subunit ribosomal protein L25 [K02897]
rpmA (PTET_a3075): large subunit ribosomal protein L27 [K02899]
rpmB (PTET_a3055): large subunit ribosomal protein L28 [K02902]
rpmC (PTET_a0171): large subunit ribosomal protein L29 [K02904]
rplC (PTET_a0163): large subunit ribosomal protein L3 [K02906]
rpmD (PTET_a3261): large subunit ribosomal protein L30 [K02907]
rpmE (PTET_a0313): large subunit ribosomal protein L31 [K02909]
rpmE (PTET_b0586): large subunit ribosomal protein L31 [K02909]
rpmF (PTET_a1441): large subunit ribosomal protein L32 [K02911]
rpmG (PTET_a3054): large subunit ribosomal protein L33 [K02913]
rpmH (PTET_a3582): large subunit ribosomal protein L34 [K02914]
rpmJ (PTET_a3258): large subunit ribosomal protein L36 [K02919]
rplD (PTET_a0164): large subunit ribosomal protein L4 [K02926]
rplE (PTET_a3267): large subunit ribosomal protein L5 [K02931]
rplF (PTET_a3264): large subunit ribosomal protein L6 [K02933]
rplL (PTET_a0247): large subunit ribosomal protein L7/L12 [K02935]
rplI (PTET_a0684): large subunit ribosomal protein L9 [K02939]
rpsA (PTET_a1699): small subunit ribosomal protein S1 [K02945]
rpsJ (PTET_a0162): small subunit ribosomal protein S10 [K02946]
rpsK (PTET_a3256): small subunit ribosomal protein S11 [K02948]
rpsL (PTET_a0250): small subunit ribosomal protein S12 [K02950]
rpsM (PTET_a3257): small subunit ribosomal protein S13 [K02952]
rpsN (PTET_a3266): small subunit ribosomal protein S14 [K02954]
rpsO (PTET_a1210): small subunit ribosomal protein S15 [K02956]
rpsP (PTET_a1149): small subunit ribosomal protein S16 [K02959]
rpsR (PTET_a0683): small subunit ribosomal protein S18 [K02963]
rpsB (PTET_a2378): small subunit ribosomal protein S2 [K02967]
rpsT (PTET_a1117): small subunit ribosomal protein S20 [K02968]
rpsU (PTET_a3133): small subunit ribosomal protein S21 [K02970]
rpsC (PTET_a0169): small subunit ribosomal protein S3 [K02982]
rpsD (PTET_a3255): small subunit ribosomal protein S4 [K02986]
rpsE (PTET_a3262): small subunit ribosomal protein S5 [K02988]
rpsF (PTET_a0681): small subunit ribosomal protein S6 [K02990]
rpsG (PTET_a0251): small subunit ribosomal protein S7 [K02992]
rpsH (PTET_a3265): small subunit ribosomal protein S8 [K02994]
rpsI (PTET_a0517): small subunit ribosomal protein S9 [K02996]
